beta-Alanine metabolism - Sphingomonas xanthus
KEGG pathway sxa00410
Organism: Sphingomonas xanthus (Prokaryotes > Bacteria > Alphaproteobacteria > Sphingomonas)
The steps and any description are KEGG's general ones. This genome's genes are matched to them by orthology.
Class: Metabolism > Metabolism of other amino acids

Reactions:
- Propenoyl-CoA <=> 3-Hydroxypropionyl-CoA. 3-Hydroxypropionyl-CoA <=> Propenoyl-CoA + H2O (R03045, EC 4.2.1.17). Catalysed by enoyl-CoA hydratase: FMM02_08475.
- 3-Oxopropanoate => Acetyl-CoA. 3-Oxopropanoate + CoA + NAD+ <=> Acetyl-CoA + CO2 + NADH + H+ (R00705, EC 1.2.1.18, 1.2.1.27). Catalysed by malonate-semialdehyde dehydrogenase (acetylating) / methylmalonate-semialdehyde dehydrogenase: FMM02_08505.
- 3-Oxopropanoate => Acetyl-CoA. 3-Oxopropanoate + CoA + NADP+ <=> Acetyl-CoA + CO2 + NADPH + H+ (R00706, EC 1.2.1.18). Catalysed by malonate-semialdehyde dehydrogenase (acetylating) / methylmalonate-semialdehyde dehydrogenase: FMM02_08505.
- beta-Alanine => Pantothenate. ATP + (R)-Pantoate + beta-Alanine <=> AMP + Diphosphate + Pantothenate (R02473, EC 6.3.2.1). Catalysed by pantoate--beta-alanine ligase: FMM02_04675.
